XMP biosynthesis via de novo pathway in Pedobacter yonginensis

Class: Purine metabolism. Proteins placed by automatic annotation (unreviewed entries).

Sub-pathway: XMP from IMP
Step 1 of 1: IMP dehydrogenase (EC 1.1.1.205). Genes: guaB (DHW03_06045, A0A317EVY2)
  IMP + NAD(+) + H2O = XMP + NADH + H(+) [RHEA:11708]
